Organism: Alkalihalophilus pseudofirmus OF4, genome GCF_000005825.2 (Bacilli); 2 of 11 orthologous groups of one pathway present.

- EccE, Type VII secretion system protein EccE (COG6050): BPOF4_RS03045 (WP_012957604.1, 118 aa)
- EssA, Type VII secretion system protein EssA/YueC (COG6051): BPOF4_RS01660 (WP_012957312.1, 162 aa)
Not found in this genome: EccA (COG1223), EccB (COG6049), EccC (COG6062), EspE (COG6052), EspF (COG6053), EspG (COG6054), EspH (COG6055), EspJ (COG6056), EspK (COG6057)

Pathway or system: Type VII secretion system.
